Subunit: PSMD13
Organism: Homo sapiens

Predicted complexes listed under this subunit:
PSMC2, MAPK9, HSPA13, PSMD7, RAD23A, PSMD4, SEM1, PSMC5, ADRM1, PSMD1, SLK, UBQLN4, UBQLN2, UBQLN1, PSMD13 [Compleat, NetworkBlast]
PSMC2, HSPA13, PSMD7, HK2, USP14, RAD23A, PSMD4, PSMC5, ADRM1, TRIB2, PSMD1, UBQLN4, UBQLN2, UBQLN1, PSMD13 [Compleat, NetworkBlast]
U2SURP, PPIB, PSMC2, HSPA13, PSMD7, RAD23A, PSMD4, PSMC5, ADRM1, SPEN, PSMD1, UBQLN4, UBQLN2, UBQLN1, PSMD13 [Compleat, NetworkBlast]
STK10, DUSP1, PSMC2, HSPA13, PSMD7, RAD23A, PSMD4, SEM1, PSMC5, ADRM1, PSMD1, UBQLN4, UBQLN2, UBQLN1, PSMD13 [Compleat, NetworkBlast]